7,8-dihydroneopterin triphosphate biosynthesis in Bacillus thuringiensis

Class: Cofactor biosynthesis. Proteins placed by automatic annotation (unreviewed entries).

Sub-pathway: 7,8-dihydroneopterin triphosphate from GTP
Step 1 of 1: GTP cyclohydrolase I (EC 3.5.4.16). Genes: folE (CAB88_07190, A0A1B1L345)
  GTP + H2O = 7,8-dihydroneopterin 3'-triphosphate + formate + H(+) [RHEA:17473]
